MapMan bin: Protein translocation > endoplasmic reticulum > co-translational insertion system > Sec61 subcomplex > subunit gamma
Species: Chenopodium quinoa
Database: MapMan bin assignment (MapMan store resource 546)
Identifier: 23.3.1.3.3
Parent bin: Protein translocation > endoplasmic reticulum > co-translational insertion system > Sec61 subcomplex

Genes assigned to this bin (3):
- aur62003523-ra
- aur62017837-ra
- aur62034834-ra
